Cysteine and methionine metabolism - Tsukamurella pulmonis
KEGG pathway tpul00270
Organism: Tsukamurella pulmonis (Prokaryotes > Bacteria > Actinomycetota > Tsukamurella)
The steps and any description are KEGG's general ones. This genome's genes are matched to them by orthology.
Class: Metabolism > Amino acid metabolism

Cysteine and methionine are sulfur-containing amino acids. Cysteine is synthesized from serine through different pathways in different organism groups. In bacteria and plants, cysteine is converted from serine (via acetylserine) by transfer of hydrogen sulfide. In animals, methionine-derived homocysteine is used as sulfur source and its condensation product with serine (cystathionine) is converted to cysteine. Cysteine is metabolized to pyruvate in multiple routes. Methionine is an essential amino acid, which animals cannot synthesize. In bacteria and plants, methionine is synthesized from aspartate. S-Adenosylmethionine (SAM), synthesized from methionine and ATP, is a methyl group donor in many important transfer reactions including DNA methylation for regulation of gene expression. SAM may also be used to regenerate methionine in the methionine salvage pathway.

Methionine degradation (module M00035, complete in this genome):
(1) L-Methionine => S-Adenosyl-L-methionine. Orthophosphate + Diphosphate + S-Adenosyl-L-methionine <=> ATP + L-Methionine + H2O (R00177, EC 2.5.1.6). Catalysed by S-adenosylmethionine synthetase: metK (TPB0596_19280).
(2) S-Adenosyl-L-methionine => S-Adenosyl-L-homocysteine. S-Adenosyl-L-methionine + DNA cytosine <=> S-Adenosyl-L-homocysteine + 5-Methylcytosine in DNA (R04858, EC 2.1.1.37). Catalysed by DNA (cytosine-5)-methyltransferase 1: dcm (TPB0596_12070).
(3) S-Adenosyl-L-homocysteine => L-Homocysteine. S-Adenosyl-L-homocysteine + H2O <=> Adenosine + L-Homocysteine (R00192, EC 3.13.2.1). Catalysed by adenosylhomocysteinase: ahcY (TPB0596_34260).
(4) L-Serine + L-Homocysteine => L-Cystathionine. L-Serine + L-Homocysteine <=> L-Cystathionine + H2O (R01290, EC 4.2.1.22). Catalysed by cystathionine beta-synthase: TPB0596_36020.

Methionine biosynthesis, aspartate => homoserine => methionine (module M00017, partly present):
(1) L-Aspartate => 4-Phospho-L-aspartate. ATP + L-Aspartate <=> ADP + 4-Phospho-L-aspartate (R00480, EC 2.7.2.4). Catalysed by aspartate kinase: TPB0596_43470.
(2) 4-Phospho-L-aspartate => L-Aspartate 4-semialdehyde. L-Aspartate 4-semialdehyde + Orthophosphate + NADP+ <=> 4-Phospho-L-aspartate + NADPH + H+ (R02291, EC 1.2.1.11). Catalysed by aspartate-semialdehyde dehydrogenase: asd (TPB0596_43460).
(3) L-Aspartate 4-semialdehyde <=> L-Homoserine. L-Homoserine + NAD+ <=> L-Aspartate 4-semialdehyde + NADH + H+ (R01773, EC 1.1.1.3). Catalysed by homoserine dehydrogenase: TPB0596_33680. Alternatively: L-Homoserine + NADP+ <=> L-Aspartate 4-semialdehyde + NADPH + H+ (R01775, EC 1.1.1.3). Catalysed by homoserine dehydrogenase: TPB0596_33680.
(4) L-Homoserine <=> O-Succinyl-L-homoserine. Succinyl-CoA + L-Homoserine <=> CoA + O-Succinyl-L-homoserine (R01777, EC 2.3.1.46). Catalysed by homoserine O-acetyltransferase/O-succinyltransferase: metX (TPB0596_11550), TPB0596_38620; homoserine O-succinyltransferase/O-acetyltransferase: TPB0596_15480.
(5) O-Succinyl-L-homoserine => L-Cystathionine. O-Succinyl-L-homoserine + L-Cysteine <=> L-Cystathionine + Succinate (R03260, EC 2.5.1.48). Catalysed by cystathionine gamma-synthase: TPB0596_36010.
(6) From the product of step 3: L-Homoserine => O-Phospho-L-homoserine. ATP + L-Homoserine <=> ADP + O-Phospho-L-homoserine (R01771, EC 2.7.1.39). Catalysed by homoserine kinase: thrB (TPB0596_33660).
(7) O-Phospho-L-homoserine => L-Cystathionine. Reaction R13363. No gene is listed for this step.
(8) L-Cystathionine => L-Homocysteine. Reaction R01286. No gene is listed for this step.
(9) L-Homocysteine => L-Methionine. 5-Methyltetrahydrofolate + L-Homocysteine <=> Tetrahydrofolate + L-Methionine (R00946, EC 2.1.1.13). Catalysed by 5-methyltetrahydrofolate--homocysteine methyltransferase: metH (TPB0596_24410). Alternatively: 5-Methyltetrahydropteroyltri-L-glutamate + L-Homocysteine <=> Tetrahydropteroyltri-L-glutamate + L-Methionine (R04405, EC 2.1.1.14). Catalysed by 5-methyltetrahydropteroyltriglutamate--homocysteine methyltransferase: metE (TPB0596_00870).

Further reactions:
  5'-Methylthioadenosine => S-Methyl-5-thio-D-ribose 1-phosphate. 5'-Methylthioadenosine + Orthophosphate <=> Adenine + S-Methyl-5-thio-D-ribose 1-phosphate (R01402, EC 2.4.2.28). Catalysed by 5'-methylthioadenosine phosphorylase: mtnP (TPB0596_04210); purine-nucleoside/S-methyl-5'-thioadenosine phosphorylase / adenosine deaminase: TPB0596_18780.
  O-Acetyl-L-serine + Hydrogen sulfide => L-Cysteine. O-Acetyl-L-serine + Hydrogen sulfide <=> L-Cysteine + Acetate (R00897, EC 2.5.1.47). Catalysed by cysteine synthase: TPB0596_07020.
  Methanethiol => L-Methionine. O-Acetyl-L-homoserine + Methanethiol <=> L-Methionine + Acetate (R00651, EC 2.5.1.49). Catalysed by O-acetylhomoserine (thiol)-lyase: TPB0596_37100.
  L-Homoserine => O-Acetyl-L-homoserine. Acetyl-CoA + L-Homoserine <=> CoA + O-Acetyl-L-homoserine (R01776, EC 2.3.1.31). Catalysed by homoserine O-acetyltransferase/O-succinyltransferase: metX, TPB0596_38620; homoserine O-succinyltransferase/O-acetyltransferase: TPB0596_15480.
  O-Acetyl-L-homoserine => L-Homocysteine. O-Acetyl-L-homoserine + Hydrogen sulfide <=> L-Homocysteine + Acetate (R01287, EC 2.5.1.49). Catalysed by O-acetylhomoserine (thiol)-lyase: TPB0596_37100.
  O-Acetyl-L-homoserine => L-Homocysteine. O-Acetyl-L-homoserine + Thiosulfate + Thioredoxin + H+ <=> L-Homocysteine + Sulfite + Thioredoxin disulfide + Acetate (R02026). Catalysed by cystathionine gamma-synthase: TPB0596_36010; O-acetylhomoserine (thiol)-lyase: TPB0596_37100.
  O-Acetyl-L-homoserine => L-Cystathionine. O-Acetyl-L-homoserine + L-Cysteine <=> L-Cystathionine + Acetate (R03217, EC 2.5.1.48). Catalysed by cystathionine gamma-synthase: TPB0596_36010.
  O-Succinyl-L-homoserine => 2-Oxobutanoate. O-Succinyl-L-homoserine + H2O <=> 2-Oxobutanoate + Succinate + Ammonia (R00999, EC 2.5.1.48). Catalysed by cystathionine gamma-synthase: TPB0596_36010.
  2-Oxobutanoate <=> (S)-2-Aminobutanoate. (S)-2-Aminobutanoate + 2-Oxoglutarate <=> 2-Oxobutanoate + L-Glutamate (R10991, EC 2.6.1.42). Catalysed by branched-chain amino acid aminotransferase: TPB0596_18060.
  (S)-2-Aminobutanoate => gamma-L-Glutamyl-L-2-aminobutyrate. ATP + L-Glutamate + (S)-2-Aminobutanoate <=> ADP + Orthophosphate + gamma-L-Glutamyl-L-2-aminobutyrate (R10993, EC 6.3.2.2). Catalysed by glutamate---cysteine ligase: gshA (TPB0596_00200).
  O-Succinyl-L-homoserine => L-Homocysteine. O-Succinyl-L-homoserine + Hydrogen sulfide <=> L-Homocysteine + Succinate (R01288, EC 2.5.1.48, 2.5.1.-). Catalysed by cystathionine gamma-synthase: TPB0596_36010; O-succinylhomoserine sulfhydrylase: metZ (TPB0596_05600).
  L-Cysteine <=> Pyruvate. L-Cysteine + H2O <=> Hydrogen sulfide + Pyruvate + Ammonia (R00782, EC 4.4.1.28). Catalysed by L-cysteine desulfidase: TPB0596_07020.
  Mercaptopyruvate => Pyruvate. Mercaptopyruvate + Thioredoxin <=> Hydrogen sulfide + Pyruvate + Thioredoxin disulfide (R03105, EC 2.8.1.2). Catalysed by thiosulfate/3-mercaptopyruvate sulfurtransferase: TPB0596_13120, TPB0596_14100, TPB0596_38600.
  L-Serine => Dehydroalanine. L-Serine <=> Dehydroalanine + H2O (R00590, EC 4.3.1.17). Catalysed by L-serine dehydratase: sdaA (TPB0596_02910).
  O-Phospho-L-serine <=> 3-Phosphonooxypyruvate. O-Phospho-L-serine + 2-Oxoglutarate <=> 3-Phosphonooxypyruvate + L-Glutamate (R04173, EC 2.6.1.52). Catalysed by phosphoserine aminotransferase: serC (TPB0596_08570).
  3-Phosphonooxypyruvate <=> 3-Phospho-D-glycerate. 3-Phospho-D-glycerate + NAD+ <=> 3-Phosphonooxypyruvate + NADH + H+ (R01513, EC 1.1.1.95). Catalysed by D-3-phosphoglycerate dehydrogenase / 2-oxoglutarate reductase: TPB0596_16190.
  O-Phospho-L-serine => L-Cysteine. O-Phospho-L-serine + Hydrogen sulfide <=> L-Cysteine + Orthophosphate (R07274, EC 2.5.1.47). Catalysed by cysteine synthase: TPB0596_07020.
  L-Methionine S-oxide => L-Methionine. L-Methionine + Thioredoxin disulfide + H2O <=> L-Methionine S-oxide + Thioredoxin (R02025, EC 1.8.4.14). Catalysed by L-methionine (R)-S-oxide reductase: TPB0596_02560.

Compounds on the reference map, across all species:
S-Adenosyl-L-methionine; S-Adenosyl-L-homocysteine; Pyruvate; L-Alanine; L-Aspartate; Glutathione; Sulfate; L-Serine; L-Methionine; Sulfite; L-Cysteine; 2-Oxobutanoate; L-Homocysteine; 5'-Methylthioadenosine; 3-Phospho-D-glycerate; L-Homoserine; Hydrogen sulfide; Methanethiol; L-Aspartate 4-semialdehyde; L-Cystine; L-Cysteate; 3-Sulfino-L-alanine; D-Cysteine; Mercaptopyruvate; O-Acetyl-L-serine; O-Phospho-L-serine; O-Acetyl-L-homoserine; O-Phospho-L-homoserine; O-Succinyl-L-homoserine; S-Adenosylmethioninamine; 4-Methylthio-2-oxobutanoic acid; 1-Aminocyclopropane-1-carboxylate; L-Homocystine; Thiocysteine; Dehydroalanine; L-Cystathionine; (S)-2-Aminobutanoate; L-Methionine S-oxide; 4-Phospho-L-aspartate; 5-Methylthio-D-ribose; N-Formylmethionine; 3-Phosphonooxypyruvate; S-Inosyl-L-homocysteine; S-Ribosyl-L-homocysteine; S-Methyl-5-thio-D-ribose 1-phosphate; S-Methyl-5-thio-D-ribulose 1-phosphate; Nicotianamine; Aminoacyl-L-methionine; S-Glutathionyl-L-cysteine; 3-Sulfinylpyruvate; 3-Sulfopyruvate; 3-Mercaptolactate; S-Sulfo-L-cysteine; Ethylene; 3-(Methylthio)propanoate; Sulfur dioxide; 1-Deoxy-D-xylulose 5-phosphate; HSO3-; (S)-3-Sulfolactate; (2R)-3-Sulfolactate; 1,2-Dihydroxy-5-(methylthio)pent-1-en-3-one; 2,3-Diketo-5-methylthiopentyl-1-phosphate; 2-Hydroxy-3-keto-5-methylthiopentenyl-1-phosphate; N-Acyl-L-homoserine lactone; 5'-S-Methyl-5'-thioinosine; gamma-L-Glutamyl-L-2-aminobutyrate; Ophthalmate; S-Methyl-1-thio-D-xylulose 5-phosphate

Modules complete in this genome:
  Methionine degradation (M00035)

Related pathways:
  Glycolysis / Gluconeogenesis; Alanine, aspartate and glutamate metabolism; Glycine, serine and threonine metabolism; Valine, leucine and isoleucine biosynthesis; Taurine and hypotaurine metabolism; Glutathione metabolism; Pyruvate metabolism; Propanoate metabolism; Pantothenate and CoA biosynthesis; Terpenoid backbone biosynthesis; Sulfur metabolism
